Pathway: One carbon pool by folate - Alicyclobacillus fastidiosus
KEGG pathway afas00670
Organism: Alicyclobacillus fastidiosus (Prokaryotes > Bacteria > Bacilli > Alicyclobacillus)
Derived from the reference map by orthology, which does not show that the pathway is active here.
Class: Metabolism > Metabolism of cofactors and vitamins

C1-unit interconversion, prokaryotes (module M00140, partly present):
Step 1: Tetrahydrofolate <=> 5,10-Methylenetetrahydrofolate. 5,10-Methylenetetrahydrofolate + Glycine + H2O <=> Tetrahydrofolate + L-Serine (R00945, EC 2.1.2.1). Catalysed by glycine hydroxymethyltransferase: NZD89_27210.
Step 2: 5,10-Methylenetetrahydrofolate <=> 5,10-Methenyltetrahydrofolate. 5,10-Methylenetetrahydrofolate + NADP+ <=> 5,10-Methenyltetrahydrofolate + NADPH (R01220, EC 1.5.1.5). Catalysed by methylenetetrahydrofolate dehydrogenase (NADP+) / methenyltetrahydrofolate cyclohydrolase: NZD89_13470, NZD89_27485.
Step 3: 5,10-Methenyltetrahydrofolate <=> 10-Formyltetrahydrofolate. 5,10-Methenyltetrahydrofolate + H2O <=> 10-Formyltetrahydrofolate + H+ (R01655, EC 3.5.4.9). Catalysed by methylenetetrahydrofolate dehydrogenase (NADP+) / methenyltetrahydrofolate cyclohydrolase: NZD89_13470, NZD89_27485.
Step 4: 10-Formyltetrahydrofolate <=> Tetrahydrofolate. Reaction R00943. No gene is listed for this step.

Methionine degradation (module M00035, partly present):
Step 1: L-Methionine => S-Adenosyl-L-methionine. Orthophosphate + Diphosphate + S-Adenosyl-L-methionine <=> ATP + L-Methionine + H2O (R00177, EC 2.5.1.6). Catalysed by S-adenosylmethionine synthetase: metK (NZD89_04090).
Step 2: S-Adenosyl-L-methionine => S-Adenosyl-L-homocysteine. Reaction R04858. No gene is listed for this step.
Step 3: S-Adenosyl-L-homocysteine => L-Homocysteine. S-Adenosyl-L-homocysteine + H2O <=> Adenosine + L-Homocysteine (R00192, EC 3.13.2.1). Catalysed by adenosylhomocysteinase: NZD89_26250.
Step 4: L-Serine + L-Homocysteine => L-Cystathionine. Reaction R01290. No gene is listed for this step.

Further reactions:
Betaine aldehyde => Betaine. Betaine aldehyde + NAD+ + H2O <=> Betaine + NADH + 2 H+ (R02565, EC 1.2.1.8). Catalysed by betaine-aldehyde dehydrogenase: NZD89_20065.
Betaine aldehyde => Betaine. Betaine aldehyde + NADP+ + H2O <=> Betaine + NADPH + 2 H+ (R02566, EC 1.2.1.8). Catalysed by betaine-aldehyde dehydrogenase: NZD89_20065.
5-Methyltetrahydrofolate <=> Tetrahydrofolate. 5-Methyltetrahydrofolate + L-Homocysteine <=> Tetrahydrofolate + L-Methionine (R00946, EC 2.1.1.13). Catalysed by 5-methyltetrahydrofolate--homocysteine methyltransferase: metH (NZD89_17065); methionine synthase / methylenetetrahydrofolate reductase (NADH): NZD89_17060.
Tetrahydrofolate <=> 5,10-Methylenetetrahydrofolate. [Protein]-S8-aminomethyldihydrolipoyllysine + Tetrahydrofolate <=> Dihydrolipoylprotein + 5,10-Methylenetetrahydrofolate + Ammonia (R04125, EC 2.1.2.10). Catalysed by glycine cleavage system T protein (aminomethyltransferase): gcvT (NZD89_13355).
Dihydrofolate <=> Tetrahydrofolate. Tetrahydrofolate + NAD+ <=> Dihydrofolate + NADH + H+ (R00936, EC 1.5.1.3). Catalysed by dihydrofolate reductase: NZD89_16525.
Dihydrofolate <=> Tetrahydrofolate. Tetrahydrofolate + NADP+ <=> Dihydrofolate + NADPH + H+ (R00939, EC 1.5.1.3). Catalysed by dihydrofolate reductase: NZD89_16525.
5,10-Methylenetetrahydrofolate => 5-Methyltetrahydrofolate. 5-Methyltetrahydrofolate + NAD+ <=> 5,10-Methylenetetrahydrofolate + NADH + H+ (R07168, EC 1.5.1.54). Catalysed by methionine synthase / methylenetetrahydrofolate reductase (NADH): NZD89_17060.
5,10-Methenyltetrahydrofolate => Folinic acid. Folinic acid <=> 5,10-Methenyltetrahydrofolate + H2O (R02300, EC 2.1.2.10). Catalysed by glycine cleavage system T protein (aminomethyltransferase): gcvT.
5,10-Methenyltetrahydrofolate => Tetrahydrofolate. 5'-Phosphoribosylglycinamide + 5,10-Methenyltetrahydrofolate + H2O <=> 5'-Phosphoribosyl-N-formylglycinamide + Tetrahydrofolate (R04326, EC 2.1.2.2). Catalysed by phosphoribosylglycinamide formyltransferase 1: purN (NZD89_25995).
10-Formyltetrahydrofolate => Tetrahydrofolate. 10-Formyltetrahydrofolate + H2O <=> Formate + Tetrahydrofolate (R00944, EC 3.5.1.10). Catalysed by formyltetrahydrofolate deformylase: purU (NZD89_04835).
10-Formyltetrahydrofolate <=> Tetrahydrofolate. 10-Formyltetrahydrofolate + 5'-Phosphoribosylglycinamide <=> Tetrahydrofolate + 5'-Phosphoribosyl-N-formylglycinamide (R04325, EC 2.1.2.2). Catalysed by phosphoribosylglycinamide formyltransferase 1: purN.
10-Formyltetrahydrofolate <=> Tetrahydrofolate. 10-Formyltetrahydrofolate + 1-(5'-Phosphoribosyl)-5-amino-4-imidazolecarboxamide <=> Tetrahydrofolate + 1-(5'-Phosphoribosyl)-5-formamido-4-imidazolecarboxamide (R04560, EC 2.1.2.3). Catalysed by phosphoribosylaminoimidazolecarboxamide formyltransferase / IMP cyclohydrolase: purH (NZD89_26060).
Folate => Tetrahydrofolate. Tetrahydrofolate + 2 NAD+ <=> Folate + 2 NADH + 2 H+ (R00937, EC 1.5.1.3). Catalysed by dihydrofolate reductase: NZD89_16525.
Folate => Tetrahydrofolate. Tetrahydrofolate + 2 NADP+ <=> Folate + 2 NADPH + 2 H+ (R00940, EC 1.5.1.3). Catalysed by dihydrofolate reductase: NZD89_16525.
Folate <=> Dihydrofolate. Dihydrofolate + NAD+ <=> Folate + NADH + H+ (R02235, EC 1.5.1.3). Catalysed by dihydrofolate reductase: NZD89_16525.
Folate <=> Dihydrofolate. Dihydrofolate + NADP+ <=> Folate + NADPH + H+ (R02236, EC 1.5.1.3). Catalysed by dihydrofolate reductase: NZD89_16525.

Other genes on the map:
gcvPA (NZD89_13360): aminomethyl-transferring glycine dehydrogenase subunit GcvPA [K00282; EC 1.4.4.2]
gcvPB (NZD89_13365): aminomethyl-transferring glycine dehydrogenase subunit GcvPB [K00283; EC 1.4.4.2]
lpdA (NZD89_24010): dihydrolipoyl dehydrogenase [K00382; EC 1.8.1.4]
lpdA (NZD89_25555): dihydrolipoyl dehydrogenase [K00382; EC 1.8.1.4]
gcvH (NZD89_14480): glycine cleavage system protein GcvH [K02437]

Modules complete in this genome:
Glycine cleavage system (M00621)
